Glutathione metabolism in Marinomonas profundi

Class: Sulfur metabolism. Proteins placed by automatic annotation (unreviewed entries).

Member: glutathione gamma-glutamate hydrolase (EC 3.4.19.13); gamma-glutamyltransferase (EC 2.3.2.2). Genes: ggt (HGG82_02295, A0A847QZQ2)
  an S-substituted glutathione + H2O = an S-substituted L-cysteinylglycine + L-glutamate [RHEA:59468]
  an N-terminal (5-L-glutamyl)-[peptide] + an alpha-amino acid = 5-L-glutamyl amino acid + an N-terminal L-alpha-aminoacyl-[peptide] [RHEA:23904]
  glutathione + H2O = L-cysteinylglycine + L-glutamate [RHEA:28807]
